Fructose and mannose metabolism - Natronomonas salina
KEGG pathway nsal00051
Organism: Natronomonas salina (Prokaryotes > Archaea > Methanobacteriota > Natronomonas)
Projected from a reference pathway through KEGG orthologs, so not all of it need apply to this organism.
Class: Metabolism > Carbohydrate metabolism

[Reactions]
D-Mannose 6-phosphate <=> D-Mannose 1-phosphate (R01818, EC 5.4.2.8). Catalysed by phosphomannomutase / phosphoglucomutase: glmM (HWV07_16480).
D-Fructose 1,6-bisphosphate => D-Fructose 6-phosphate. D-Fructose 1,6-bisphosphate + H2O <=> D-Fructose 6-phosphate + Orthophosphate (R00762, EC 3.1.3.11). Catalysed by fructose-1,6-bisphosphatase I: HWV07_04475.
D-Fructose 1,6-bisphosphate <=> D-Glyceraldehyde 3-phosphate. D-Fructose 1,6-bisphosphate <=> Glycerone phosphate + D-Glyceraldehyde 3-phosphate (R01068, EC 4.1.2.13). Catalysed by fructose-bisphosphate aldolase, class I: HWV07_04470; fructose-bisphosphate aldolase / 2-amino-3,7-dideoxy-D-threo-hept-6-ulosonate synthase: HWV07_13660.
D-Glyceraldehyde 3-phosphate <=> Glycerone phosphate (R01015, EC 5.3.1.1). Catalysed by triosephosphate isomerase (TIM): tpiA (HWV07_00815).
D-Fructose => D-Fructose 1-phosphate. ATP + D-Fructose <=> ADP + D-Fructose 1-phosphate (R00866, EC 2.7.1.3). Catalysed by ketohexokinase: HWV07_11330.
D-Fructose 1-phosphate <=> Glycerone phosphate + D-Glyceraldehyde (R02568, EC 4.1.2.13). Catalysed by fructose-bisphosphate aldolase, class I: HWV07_04470; fructose-bisphosphate aldolase / 2-amino-3,7-dideoxy-D-threo-hept-6-ulosonate synthase: HWV07_13660.
